TCA cycle in Coraliomargarita akajimensis DSM 45221
Subsystem of EMBL GEMs Coraliomargarita akajimensis DSM 45221, a genome-scale metabolic model of Coraliomargarita akajimensis DSM 45221. It holds 3 reactions and 4 genes.
The model file names no subsystems; reactions are grouped by the subsystem or pathway that their identifiers have in BiGG, VMH, KEGG or MetaCyc, so a group may be only a fragment of its pathway.

1. Pyruvate carboxylase (PC), EC 6.4.1.1
   ATP + Bicarbonate + Pyruvate -> ADP + H+ + Oxaloacetate + Phosphate  (cytosol)
   Genes: WP_013042689.1 and WP_013043604.1

2. Pyruvate dehydrogenase (dihydrolipoamide dehydrogenase) reversible (PDHcr), EC 1.8.1.4
   Nicotinamide adenine dinucleotide + Dihydrolipoamide -> H+ + Nicotinamide adenine dinucleotide - reduced + Lipoamide  (cytosol)
   Genes: WP_013042422.1 or WP_013042836.1

3. Oxoglutarate dehydrogenase (lipoamide) (AKGDa), EC 1.2.4.2
   2-Oxoglutarate + H+ + Lipoamide <-> CO2 + S Succinyldihydrolipoamide  (cytosol)

Genes: WP_013042689.1, WP_013043604.1, WP_013042422.1, WP_013042836.1